# Histidine metabolism - Caulobacter inopinatus
KEGG pathway ciw00340
Organism: Caulobacter inopinatus (Prokaryotes > Bacteria > Alphaproteobacteria > Caulobacter)
Projected from a reference pathway through KEGG orthologs, so not all of it need apply to this organism.
Only part of this genome's gene assignments is listed here.
Class: Metabolism > Amino acid metabolism

[Reactions]
- 3-(Imidazol-4-yl)-2-oxopropyl phosphate <=> L-Histidinol phosphate. L-Histidinol phosphate + 2-Oxoglutarate <=> 3-(Imidazol-4-yl)-2-oxopropyl phosphate + L-Glutamate (R03243, EC 2.6.1.9). Catalysed by histidinol-phosphate aminotransferase: hisC (ABOZ73_02635).
- Urocanate => 4-Imidazolone-5-propanoate. 4-Imidazolone-5-propanoate <=> Urocanate + H2O (R02914, EC 4.2.1.49). Catalysed by urocanate hydratase: hutU (ABOZ73_04435).
